# maker-scaffold06881-snap-gene-0.13 targets (part 2 of 3)

Organism: Castanea mollissima
Source: PlantRegMap

Genes with the motif in their promoter, continued:
g38943, g38985, g3903, g39197, g39226, g3923, g39234, g39251, g39279, g39350, g39376, g39386, g39387, g39390, g39394, g39429, g39461, g39480, g39556, g3956, g39590, g39634, g39668, g39772, g39852,
g39909, g39932, g39939, g39940, g40029, g40060, g40125, g40155, g40185, g4023, g40234, g40246, g40261, g40266, g4029, g40294, g40299, g40310, g40442, g40565, g40575, g40595, g40654, g40675, g40751,
g40763, g40765, g40788, g4103, g41049, g4105, g4106, g4108, g4109, g4112, g41138, g41219, g41236, g41288, g41400, g41470, g41499, g41529, g41552, g41559, g4157, g41692, g41789, g41824, g4185,
g41863, g41913, g41963, g41965, g4199, g41999, g42004, g42017, g42025, g42037, g4205, g42057, g42118, g42145, g4216, g4218, g42189, g42250, g42267, g42272, g4229, g42318, g4232, g42325, g42344,
g42521, g42582, g42643, g42688, g42709, g4271, g42724, g42767, g4282, g42842, g4287, g42873, g42982, g42996, g42999, g43026, g43068, g43117, g43126, g43127, g4316, g43215, g43232, g43242, g43268,
g43286, g43303, g4333, g43381, g43441, g43487, g43511, g43565, g43578, g43585, g43618, g43701, g43725, g4378, g43863, g43866, g43933, g43989, g44033, g44047, g44070, g44114, g44117, g44133, g44142,
g44144, g44288, g44324, g4437, g44404, g44413, g44468, g44484, g44515, g44587, g44651, g44662, g44663, g44670, g44673, g44740, g44741, g44755, g44790, g44823, g44838, g44844, g44856, g44874, g44876,
g44959, g44960, g45087, g45103, g45108, g4513, g4514, g45146, g45192, g45226, g45228, g45264, g45276, g45319, g45322, g45344, g45360, g45363, g45383, g45425, g45431, g45507, g4552, g45536, g45556,
g45586, g45587, g45604, g45621, g45648, g45676, g45717, g45738, g45752, g45779, g45831, g45841, g45894, g45935, g46021, g46039, g46096, g46098, g46119, g46140, g46249, g46252, g46253, g46256, g46289,
g4635, g46356, g46372, g46386, g46396, g46403, g4646, g46461, g46479, g46669, g46671, g46691, g46703, g46816, g4682, g46841, g46923, g4694, g46942, g46994, g47012, g47019, g4713, g47186, g47200,
g47297, g47334, g47341, g47365, g47369, g4737, g4742, g47434, g4750, g47598, g47630, g47670, g4769, g47793, g47844, g47848, g47900, g47928, g47933, g47960, g48014, g48017, g48028, g48098, g48116,
g48194, g48198, g48233, g48275, g48329, g48383, g48475, g48506, g48538, g48548, g48680, g48681, g48705, g48715, g48745, g48750, g48754, g48827, g48881, g48882, g48910, g48911, g48916, g48960, g48965,
g49020, g4905, g49115, g49213, g49217, g49240, g49242, g49251, g49271, g49280, g49283, g49305, g49307, g49312, g49337, g49378, g49396, g49414, g49418, g49519, g49548, g49550, g49575, g49576, g49577,
g49658, g49683, g4974, g4983, g49830, g49956, g50019, g50056, g50078, g50083, g50127, g50130, g50177, g50180, g50181, g50203, g50226, g50241, g50262, g50266, g50307, g50315, g50394, g50420, g50534,
g50542, g50602, g50615, g50622, g50707, g5075, g5078, g50830, g50864, g50918, g50947, g50961, g50967, g51021, g51049, g51115, g51162, g51175, g51182, g51200, g51209, g51220, g51221, g51365, g51384,
g51386, g51422, g51426, g51432, g51442, g51457, g51484, g51493, g5155, g51550, g51648, g51649, g51684, g51700, g51796, g51864, g51961, g51966, g52019, g52033, g52036, g52058, g52085, g52106, g52113,
g52170, g5218, g52235, g52271, g52299, g52301, g52313, g52336, g5234, g52358, g52374, g52417, g5243, g52458, g52459, g52484, g52517, g52530, g52552, g52556, g52615, g52623, g52630, g52724, g52756,
g52764, g52780, g52811, g52812, g52836, g52860, g52897, g52917, g5292, g52928, g52933, g52935, g52937, g52998, g530, g53024, g53058, g5306, g53061, g53084, g53098, g53118, g53129, g53146, g53180,
g53229, g53238, g53275, g53277, g53314, g53395, g53454, g5346, g53516, g53532, g53628, g53650, g53662, g53758, g53763, g53827, g53829, g53830, g53831, g53854, g53983, g53984, g5399, g54008, g54012,
g54046, g54234, g54240, g54247, g54291, g5432, g54323, g54365, g54389, g54403, g54406, g54411, g54414, g54420, g54467, g54470, g54506, g54533, g54589, g54631, g54727, g54795, g54830, g54871, g54891,
g54913, g5495, g55, g55017, g55018, g5506, g55092, g55139, g55202, g55203, g5521, g55258, g5526, g55262, g55271, g55281, g55303, g55310, g55399, g55510, g5553, g55558, g55565, g55575, g55618,
g55632, g5564, g55676, g5568, g55694, g55720, g5584, g55911, g56038, g56116, g56120, g56153, g56201, g56227, g5623, g56233, g56242, g56252, g56354, g56383, g56521, g56545, g56552, g56559, g56575,
g56585, g56597, g56637, g56696, g56769, g56802, g5681, g56818, g56855, g56873, g56876, g56881, g56887, g56898, g5696, g56997, g57060, g57061, g57063, g57116, g57253, g57255, g57296, g57347, g57369,
g57436, g57509, g57511, g57523, g57528, g57592, g57688, g57721, g57770, g57790, g57837, g57860, g579, g57947, g57966, g58031, g58065, g5821, g58365, g58399, g5849, g5868, g58752, g58763, g58777,
g58864, g58876, g58885, g58943, g58961, g58962, g58998, g58999, g59032, g59057, g59133, g59168, g5917, g5921, g5926, g59286, g59325, g59332, g59352, g59356, g59372, g59454, g5947, g59524, g59592,
g59629, g5965, g59694, g59715, g59741, g59751, g59790, g59832, g59901, g59954, g59967, g59971, g60000, g60003, g60029, g6005, g60059, g60069, g60071, g60133, g60140, g6016, g60168, g6017, g6021,
g60221, g60258, g60274, g60277, g60281, g60298, g6032, g60383, g60412, g60417, g60445, g60492, g60503, g60516, g60526, g60548, g60551, g60595, g60622, g60631, g60757, g60771, g60792, g608, g60805,
g60844, g60860, g60913, g61165, g61256, g61314, g61392, g61400, g61406, g61461, g61616, g61627, g61714, g6177, g61792, g61864, g61870, g61895, g61926, g621, g62134, g62219, g623, g62333, g62387,
g62388, g62394, g62421, g62456, g62486, g62506, g62533, g62548, g62675, g62681, g62691, g62718, g62722, g62796, g62865, g62871, g62947, g62950, g62977, g63010, g63011, g63038, g631, g63119, g63133,
g63138, g63139, g63142, g63195, g632, g63304, g6332, g63441, g63474, g63493, g63516, g63530, g63541, g63624, g63667, g63779, g6381, g63852, g63903, g63907, g63954, g6399, g6400, g64010, g64026,
g64050, g64064, g6415, g6416, g64170, g64174, g64187, g64209, g64227, g64262, g6432, g64323, g64326, g64348, g64428, g64483, g64501, g64637, g64656, g64802, g6481, g64816, g64876, g64901, g64903,
g64918, g64927, g64981, g65, g65034, g65074, g65081, g65085, g65118, g65127, g65192, g65193, g652, g65291, g65364, g65385, g65443, g65473, g65482, g65498, g65550, g65575, g65607, g65660, g65686,
g65713, g65818, g65896, g65916, g65953, g65977, g66038, g66063, g66078, g66144, g66159, g66311, g66458, g66521, g66536, g66544, g66547, g66580, g66621, g66628, g66634, g66739, g66753, g66791, g66821,
g66848, g66855, g66869, g66873, g66885, g66897, g66969, g6707, g67142, g67169, g67177, g67224, g67307, g67350, g67364, g67386, g67388, g67413, g67439, g67458, g6757, g67581, g67695, g67744, g67810,
g67816, g67825, g67917, g67932, g67933, g6796, g67992, g68032, g68056, g68068, g68155, g68175, g68202, g68217, g68350, g68443, g68503, g6855, g68586, g6864, g68682, g68707, g68718, g68729, g68794,
g68870, g6898, g69148, g6919, g69222, g69267, g69271, g69274, g69276, g69278, g69283, g69417, g69454, g6946, g6948, g69515, g69578, g69586, g69617, g69625, g69666, g69683, g6970, g69717, g69727,
g69749, g69806, g6983, g69838, g69875, g69882, g69885, g69899, g69902, g69974, g69998, g70016, g70024, g70066, g70075, g70101, g70187, g70251, g70263, g70309, g70370, g70548, g7058, g7061, g70616,
g70627, g70630, g7074, g70766, g7077, g70807, g70861, g70864, g70873, g70914, g7116, g71198, g71228, g71284, g71287, g71330, g71405, g71466, g71470, g71682, g71710, g71834, g72059, g72079, g72117,
g72215, g72235, g72236, g72249, g7256, g72590, g72783, g7283, g72850, g72953, g73052, g73105, g73138, g73424, g73444, g73509, g73733, g73834, g73864, g73977, g74044, g7407, g74090, g74167, g74196,
g74282, g74294, g74299, g74314, g74319, g7445, g74495, g74496, g74547, g74624, g74659, g74697, g74812, g74884, g74966, g74978, g7505, g7506, g75064, g7508, g75252, g75263, g75323, g75354, g75362,
g7542, g75428, g75463, g75528, g75596, g75696, g75764, g758, g75829, g75846, g75853, g75914, g75924, g76055, g76204, g76205, g76274, g76351, g76460, g76589, g76653, g7666, g76737, g76796, g7688,
g76961, g77048, g77088, g77102, g77103, g77145, g77181, g77265, g7731, g77435, g7753, g77563, g77601, g77603, g77633, g777, g77868, g78043, g78220, g78289, g78299, g78332, g78392, g7865, g78698,
g7875, g78852, g78879, g79209, g79243, g79450, g79470, g79492, g79551, g79560, g7984, g79975, g80013, g80014, g80063, g80175, g80322, g8037, g8041, g8057, g8084, g8122, g8155, g8196, g8218,
g8242, g8251, g8261, g8265, g8340, g8366, g8509, g852, g8525, g8527, g8532, g8569, g8589, g8621, g8625, g8640, g8650, g8651, g8659, g8698, g8713, g8716, g8720, g8734, g8748,
g8754, g8768, g8790, g8856, g8862, g894, g8986, g8997, g9003, g9062, g9180, g9199, g9225, g9226, g9236, g9283, g9333, g9352, g9369, g9389, g9404, g9407, g9416, g9447, g9452,
g947, g9571, g9596, g9603, g9656, g9726, g9754, g9827, g9861, g9878, g9884, g9887, g9909, maker-scaffold00001-augustus-gene-0.20, maker-scaffold00006-snap-gene-1.56, maker-scaffold00006-snap-gene-2.47, maker-scaffold00011-augustus-gene-1.32, maker-scaffold00018-augustus-gene-2.26, maker-scaffold00019-augustus-gene-1.40, maker-scaffold00034-augustus-gene-0.21, maker-scaffold00038-snap-gene-1.33, maker-scaffold00039-augustus-gene-1.26, maker-scaffold00040-augustus-gene-1.32, maker-scaffold00040-snap-gene-2.15, maker-scaffold00042-snap-gene-1.41,
maker-scaffold00049-snap-gene-1.50, maker-scaffold00052-augustus-gene-0.28, maker-scaffold00054-augustus-gene-1.44, maker-scaffold00059-augustus-gene-1.42, maker-scaffold00069-snap-gene-1.72, maker-scaffold00071-augustus-gene-0.17, maker-scaffold00097-augustus-gene-0.31, maker-scaffold00098-snap-gene-0.37, maker-scaffold00124-snap-gene-1.30, maker-scaffold00126-augustus-gene-0.39, maker-scaffold00135-snap-gene-1.40, maker-scaffold00141-snap-gene-0.36, maker-scaffold00142-snap-gene-0.21, maker-scaffold00149-snap-gene-0.42, maker-scaffold00156-augustus-gene-1.44, maker-scaffold00160-augustus-gene-1.15, maker-scaffold00160-snap-gene-1.16, maker-scaffold00167-augustus-gene-1.24, maker-scaffold00181-snap-gene-0.40, maker-scaffold00191-augustus-gene-1.29, maker-scaffold00193-snap-gene-1.27, maker-scaffold00194-augustus-gene-0.36, maker-scaffold00199-augustus-gene-1.21, maker-scaffold00202-augustus-gene-0.28, maker-scaffold00202-augustus-gene-1.18,
maker-scaffold00205-snap-gene-0.29, maker-scaffold00212-augustus-gene-0.40, maker-scaffold00212-snap-gene-1.32, maker-scaffold00213-snap-gene-0.38, maker-scaffold00213-snap-gene-1.25, maker-scaffold00215-augustus-gene-0.33, maker-scaffold00245-snap-gene-0.28, maker-scaffold00247-augustus-gene-0.33, maker-scaffold00247-augustus-gene-1.19, maker-scaffold00248-snap-gene-0.30, maker-scaffold00263-snap-gene-0.40, maker-scaffold00270-snap-gene-0.31, maker-scaffold00278-augustus-gene-0.36, maker-scaffold00283-augustus-gene-0.41, maker-scaffold00287-snap-gene-1.27, maker-scaffold00293-snap-gene-0.41, maker-scaffold00297-snap-gene-1.22, maker-scaffold00302-augustus-gene-0.37, maker-scaffold00306-augustus-gene-1.14, maker-scaffold00326-snap-gene-0.39, maker-scaffold00329-augustus-gene-1.22, maker-scaffold00330-snap-gene-0.43, maker-scaffold00333-snap-gene-0.31, maker-scaffold00337-augustus-gene-0.39, maker-scaffold00347-snap-gene-0.39,
maker-scaffold00363-augustus-gene-1.9, maker-scaffold00364-snap-gene-1.14, maker-scaffold00377-augustus-gene-0.32, maker-scaffold00379-augustus-gene-1.17, maker-scaffold00386-augustus-gene-0.20, maker-scaffold00392-snap-gene-1.26, maker-scaffold00412-snap-gene-0.31, maker-scaffold00413-snap-gene-0.45, maker-scaffold00416-augustus-gene-0.26, maker-scaffold00425-augustus-gene-0.38, maker-scaffold00427-augustus-gene-0.41, maker-scaffold00441-augustus-gene-0.40, maker-scaffold00445-snap-gene-0.59, maker-scaffold00462-augustus-gene-1.14, maker-scaffold00493-snap-gene-0.33, maker-scaffold00494-augustus-gene-0.37, maker-scaffold00503-augustus-gene-0.38, maker-scaffold00503-augustus-gene-1.13, maker-scaffold00525-augustus-gene-0.36, maker-scaffold00526-augustus-gene-0.39, maker-scaffold00530-augustus-gene-0.31, maker-scaffold00530-snap-gene-1.13, maker-scaffold00534-augustus-gene-0.33, maker-scaffold00536-snap-gene-0.51, maker-scaffold00563-augustus-gene-0.20,
maker-scaffold00602-snap-gene-0.59, maker-scaffold00621-snap-gene-0.42, maker-scaffold00643-augustus-gene-0.33, maker-scaffold00646-augustus-gene-0.39, maker-scaffold00669-augustus-gene-0.36, maker-scaffold00673-snap-gene-0.34, maker-scaffold00681-augustus-gene-0.18, maker-scaffold00684-augustus-gene-0.49, maker-scaffold00688-snap-gene-0.40, maker-scaffold00692-augustus-gene-0.27, maker-scaffold00704-snap-gene-0.40, maker-scaffold00713-augustus-gene-0.38, maker-scaffold00714-augustus-gene-0.36, maker-scaffold00717-augustus-gene-0.38, maker-scaffold00722-snap-gene-0.29, maker-scaffold00723-snap-gene-0.46, maker-scaffold00724-augustus-gene-0.41, maker-scaffold00729-snap-gene-0.48, maker-scaffold00735-snap-gene-0.54, maker-scaffold00765-snap-gene-0.28, maker-scaffold00769-snap-gene-0.43, maker-scaffold00778-augustus-gene-0.34, maker-scaffold00796-snap-gene-0.46, maker-scaffold00815-augustus-gene-0.29, maker-scaffold00819-snap-gene-0.48,
maker-scaffold00820-snap-gene-0.49, maker-scaffold00822-augustus-gene-0.47, maker-scaffold00830-augustus-gene-0.42, maker-scaffold00830-snap-gene-0.46, maker-scaffold00861-augustus-gene-0.20, maker-scaffold00864-augustus-gene-0.40, maker-scaffold00866-snap-gene-0.45, maker-scaffold00867-snap-gene-0.42, maker-scaffold00890-augustus-gene-0.33, maker-scaffold00894-snap-gene-0.36, maker-scaffold00900-augustus-gene-0.39, maker-scaffold00926-augustus-gene-0.23, maker-scaffold00938-augustus-gene-0.32, maker-scaffold00941-augustus-gene-0.29, maker-scaffold00945-snap-gene-0.43, maker-scaffold00948-snap-gene-0.52, maker-scaffold00961-snap-gene-0.28, maker-scaffold00964-snap-gene-0.46, maker-scaffold00988-augustus-gene-0.37, maker-scaffold00988-snap-gene-0.41, maker-scaffold00994-snap-gene-0.35, maker-scaffold01001-snap-gene-0.36, maker-scaffold01020-snap-gene-0.40, maker-scaffold01030-augustus-gene-0.32, maker-scaffold01040-augustus-gene-0.25,
maker-scaffold01043-snap-gene-0.28, maker-scaffold01047-augustus-gene-0.41, maker-scaffold01067-snap-gene-0.43, maker-scaffold01075-snap-gene-0.49, maker-scaffold01090-snap-gene-0.40, maker-scaffold01098-snap-gene-0.42, maker-scaffold01099-augustus-gene-0.42, maker-scaffold01099-snap-gene-0.46, maker-scaffold01115-snap-gene-0.40, maker-scaffold01123-snap-gene-0.45, maker-scaffold01136-augustus-gene-0.38, maker-scaffold01164-snap-gene-0.33, maker-scaffold01175-snap-gene-0.37, maker-scaffold01192-snap-gene-0.21, maker-scaffold01198-snap-gene-0.34, maker-scaffold01200-augustus-gene-0.29, maker-scaffold01204-augustus-gene-0.40, maker-scaffold01220-augustus-gene-0.21, maker-scaffold01226-augustus-gene-0.37, maker-scaffold01228-augustus-gene-0.65, maker-scaffold01240-augustus-gene-0.24, maker-scaffold01247-snap-gene-0.40, maker-scaffold01251-augustus-gene-0.35, maker-scaffold01269-augustus-gene-0.37, maker-scaffold01274-augustus-gene-0.32,
maker-scaffold01280-snap-gene-0.31, maker-scaffold01286-snap-gene-0.17, maker-scaffold01298-snap-gene-0.33, maker-scaffold01319-snap-gene-0.28, maker-scaffold01331-snap-gene-0.36, maker-scaffold01341-snap-gene-0.45, maker-scaffold01352-snap-gene-0.36, maker-scaffold01359-snap-gene-0.39, maker-scaffold01372-augustus-gene-0.32, maker-scaffold01395-snap-gene-0.46, maker-scaffold01404-augustus-gene-0.40, maker-scaffold01438-augustus-gene-0.23, maker-scaffold01446-augustus-gene-0.39, maker-scaffold01457-snap-gene-0.49, maker-scaffold01459-augustus-gene-0.17, maker-scaffold01470-snap-gene-0.30, maker-scaffold01471-augustus-gene-0.18, maker-scaffold01471-snap-gene-0.20, maker-scaffold01475-augustus-gene-0.36, maker-scaffold01481-augustus-gene-0.22, maker-scaffold01497-augustus-gene-0.33, maker-scaffold01510-snap-gene-0.38, maker-scaffold01527-snap-gene-0.32, maker-scaffold01558-snap-gene-0.25, maker-scaffold01563-snap-gene-0.32,
maker-scaffold01565-snap-gene-0.35, maker-scaffold01600-augustus-gene-0.27, maker-scaffold01610-augustus-gene-0.42, maker-scaffold01633-snap-gene-0.23, maker-scaffold01642-snap-gene-0.41, maker-scaffold01666-augustus-gene-0.23, maker-scaffold01666-augustus-gene-0.24, maker-scaffold01669-snap-gene-0.31, maker-scaffold01704-augustus-gene-0.26, maker-scaffold01706-augustus-gene-0.32, maker-scaffold01732-augustus-gene-0.24, maker-scaffold01734-snap-gene-0.30, maker-scaffold01768-augustus-gene-0.34, maker-scaffold01783-snap-gene-0.30, maker-scaffold01787-snap-gene-0.22, maker-scaffold01789-snap-gene-0.37, maker-scaffold01802-snap-gene-0.31, maker-scaffold01813-augustus-gene-0.25, maker-scaffold01814-snap-gene-0.34, maker-scaffold01859-snap-gene-0.28, maker-scaffold01888-snap-gene-0.21, maker-scaffold01909-snap-gene-0.32, maker-scaffold01924-snap-gene-0.32, maker-scaffold01926-snap-gene-0.30, maker-scaffold01927-augustus-gene-0.11,
maker-scaffold01973-augustus-gene-0.25, maker-scaffold01976-augustus-gene-0.34, maker-scaffold01981-snap-gene-0.28, maker-scaffold01990-augustus-gene-0.20, maker-scaffold02040-augustus-gene-0.16, maker-scaffold02043-snap-gene-0.32, maker-scaffold02056-augustus-gene-0.28, maker-scaffold02092-augustus-gene-0.32, maker-scaffold02121-augustus-gene-0.22, maker-scaffold02146-snap-gene-0.28, maker-scaffold02155-augustus-gene-0.32, maker-scaffold02159-snap-gene-0.34, maker-scaffold02170-snap-gene-0.26, maker-scaffold02205-snap-gene-0.38, maker-scaffold02207-augustus-gene-0.22, maker-scaffold02207-augustus-gene-0.24, maker-scaffold02232-augustus-gene-0.28, maker-scaffold02236-augustus-gene-0.23, maker-scaffold02236-augustus-gene-0.24, maker-scaffold02250-snap-gene-0.25, maker-scaffold02268-snap-gene-0.23, maker-scaffold02272-snap-gene-0.44, maker-scaffold02277-augustus-gene-0.8, maker-scaffold02285-augustus-gene-0.26, maker-scaffold02343-snap-gene-0.23,
maker-scaffold02364-augustus-gene-0.25, maker-scaffold02397-snap-gene-0.29, maker-scaffold02411-augustus-gene-0.12, maker-scaffold02480-snap-gene-0.23, maker-scaffold02501-augustus-gene-0.34, maker-scaffold02528-snap-gene-0.33, maker-scaffold02551-snap-gene-0.31, maker-scaffold02578-snap-gene-0.31, maker-scaffold02602-snap-gene-0.19, maker-scaffold02621-augustus-gene-0.19, maker-scaffold02648-snap-gene-0.13, maker-scaffold02658-augustus-gene-0.24, maker-scaffold02660-snap-gene-0.21, maker-scaffold02692-augustus-gene-0.20, maker-scaffold02701-snap-gene-0.25, maker-scaffold02723-augustus-gene-0.17, maker-scaffold02723-snap-gene-0.19, maker-scaffold02739-augustus-gene-0.18, maker-scaffold02801-augustus-gene-0.31, maker-scaffold02809-augustus-gene-0.15, maker-scaffold02823-snap-gene-0.33, maker-scaffold02824-augustus-gene-0.20, maker-scaffold02866-augustus-gene-0.12, maker-scaffold02880-augustus-gene-0.23, maker-scaffold02892-augustus-gene-0.18,
maker-scaffold02907-augustus-gene-0.28, maker-scaffold02907-snap-gene-0.34, maker-scaffold02976-augustus-gene-0.15, maker-scaffold02999-snap-gene-0.29, maker-scaffold03023-snap-gene-0.14, maker-scaffold03025-augustus-gene-0.16, maker-scaffold03029-snap-gene-0.36, maker-scaffold03034-snap-gene-0.19, maker-scaffold03068-augustus-gene-0.10, maker-scaffold03091-augustus-gene-0.21, maker-scaffold03095-snap-gene-0.20, maker-scaffold03104-augustus-gene-0.24, maker-scaffold03107-augustus-gene-0.18, maker-scaffold03107-augustus-gene-0.20, maker-scaffold03128-snap-gene-0.16, maker-scaffold03136-augustus-gene-0.28, maker-scaffold03161-snap-gene-0.17, maker-scaffold03218-augustus-gene-0.21, maker-scaffold03221-augustus-gene-0.7, maker-scaffold03231-augustus-gene-0.22, maker-scaffold03237-augustus-gene-0.9, maker-scaffold03265-snap-gene-0.29, maker-scaffold03267-augustus-gene-0.17, maker-scaffold03267-snap-gene-0.19, maker-scaffold03275-augustus-gene-0.15
